One subsystem of EMBL GEMs Actinopolyspora xinjiangensis DSM 46732, a genome-scale metabolic model of Actinopolyspora xinjiangensis DSM 46732: 11 reactions and 1 gene.
The model file names no subsystems; reactions are grouped by the subsystem or pathway that their identifiers have in BiGG, VMH, KEGG or MetaCyc, so a group may be only a fragment of its pathway.

1. Ketogluconate transport via diffusion  extracellular to periplasm
   2-Dehydro-D-gluconate [extracellular space] ⇌ 2-Dehydro-D-gluconate [periplasm]

2. 3,4DHBZt2
   3,4-Dihydroxybenzoate [extracellular space] ⇌ 3,4-Dihydroxybenzoate [periplasm]

3. 4-hydroxybenzaldehyde transport via diffusion (extracellular to periplasm)
   4-Hydroxybenzaldehyde [extracellular space] ⇌ 4-Hydroxybenzaldehyde [periplasm]

4. 4-Hydroxybenzoate transport (extracellular)
   4-Hydroxybenzoate [extracellular space] ⇌ 4-Hydroxybenzoate [periplasm]

5. Arsenate transporter (extracellular to periplasm)
   Arsenate [extracellular space] ⇌ Arsenate [periplasm]

6. Benzaldehyde transport via diffusion (Extra-organism to periplasm)
   Benzaldehyde [periplasm] ⇌ Benzaldehyde [extracellular space]

7. Benzoate transport via diffusion (extracellular to periplasm)
   Benzoate [extracellular space] ⇌ Benzoate [periplasm]

8. 4-hydroxyphenylacetate transport via diffusion (extracellular to periplasm)
   4-Hydroxyphenylacetate [extracellular space] ⇌ 4-Hydroxyphenylacetate [periplasm]
   Genes: WP_092601062.1

9. Protoheme transport irreversible out via diffusion (periplasm to extracellular)
   Protoheme [periplasm] → Protoheme [extracellular space]

10. Vanillin transport via diffusion  extracellular to periplasm
   Vanillin [extracellular space] ⇌ Vanillin [periplasm]

11. Vanillate transport via diffusion  extracellular to periplasm
   Vanillate [extracellular space] ⇌ Vanillate [periplasm]

Subsystem: Transport, Outer Membrane